Organism: Fragaria vesca
Source: MapMan bin assignment (PLAZA 5.0)

Genes assigned to this bin (1):
- FvH4_5g00280

MapMan bin: Enzyme classification > EC_2 transferases > EC_2.2 transferase transferring aldehyde or ketonic group
Identifier: 50.2.2
Parent bin: Enzyme classification > EC_2 transferases
